Gut microbiome atlas model msp_0848: Sphingolipid metabolism
Organism: unclassified Lachnospiraceae (metagenomic species pangenome msp_0848)
4 reactions.
The model file names no subsystems; reactions are grouped by the subsystem or pathway that their identifiers have in BiGG, VMH, KEGG or MetaCyc, so a group may be only a fragment of its pathway.

reaction | equation | compartment | EC | gene rule | PMID
rxn02409: beta-D-Galactosyl-1,4-beta-D-glucosylceramide galactohydrolase | H2O + LacCer => beta D-Galactose + Glucocerebroside | cytosol | 3.2.1.23 | - | -
rxn01089: D-Glucosyl-N-acylsphingosine glucohydrolase | H2O + Glucocerebroside => D-Glucose + Ceramide | cytosol | 3.2.1.45 | - | -
rxn02821: Acylneuraminyl hydrolase | H2O + GM4 => Neu5Ac + Cerebroside | cytosol | 3.2.1.18 | - | -
rxn11567: beta-D-Galactosyl-1,4-beta-D-glucosylceramide galactohydrolase | H2O + LacCer => Galactose + Glucocerebroside | cytosol | 3.2.1.23 | - | -